beta-Alanine metabolism - Caminibacter mediatlanticus
KEGG pathway cmed00410
Organism: Caminibacter mediatlanticus (Prokaryotes > Bacteria > Campylobacterota > Caminibacter)
Derived from the reference map by orthology, which does not show that the pathway is active here.
Class: Metabolism > Metabolism of other amino acids

## Reactions
  beta-Alanine => Pantothenate. ATP + (R)-Pantoate + beta-Alanine <=> AMP + Diphosphate + Pantothenate (R02473, EC 6.3.2.1). Catalysed by pantoate--beta-alanine ligase: FE773_08200.
  L-Aspartate => beta-Alanine. L-Aspartate <=> beta-Alanine + CO2 (R00489, EC 4.1.1.11). Catalysed by aspartate 1-decarboxylase: FE773_01610.
